A KEGG organism pathway
Organism: Candidatus Planktophila vernalis (Prokaryotes > Bacteria > Actinomycetota > Planktophila)
Genes are placed on KEGG's reference pathway by orthology. The organism may not use every step.

## Interactions and regulation (reference wiring, genes placed by orthology)
  A7sIIA15_01680 [MMAB] activates Cob(II)alamin by binding.

## Genes
  A7sIIA15_01680: cob(I)alamin adenosyltransferase [K00798; EC 2.5.1.17]
  A7sIIA15_04935: 5-methyltetrahydrofolate--homocysteine methyltransferase [K00548; EC 2.1.1.13]
  A7sIIA15_05045: 5-methyltetrahydrofolate--homocysteine methyltransferase [K00548; EC 2.1.1.13]

Name of this pathway: Cobalamin transport and metabolism - Candidatus Planktophila vernalis
KEGG pathway pvn04980
Class: Organismal Systems > Digestive system
